Organism: Palleronia caenipelagi. Proteins placed by automatic annotation (unreviewed entries).

Member: ferredoxin:protochlorophyllide reductase (ATP-dependent) (EC 1.3.7.7). Genes: bchN (FEV53_04025, A0A547Q883), bchL (FEV53_04010, A0A547Q892), bchB (FEV53_04020, A0A547Q894)
  chlorophyllide a + oxidized 2[4Fe-4S]-[ferredoxin] + 2 ADP + 2 phosphate = protochlorophyllide a + reduced 2[4Fe-4S]-[ferredoxin] + 2 ATP + 2 H2O [RHEA:28202]
Member: magnesium-protoporphyrin IX monomethyl ester (oxidative) cyclase (EC 1.14.13.81). Genes: acsF (FEV53_03975, A0A547Q870)
  Mg-protoporphyrin IX 13-monomethyl ester + 3 NADPH + 3 O2 + 2 H(+) = 3,8-divinyl protochlorophyllide a + 3 NADP(+) + 5 H2O [RHEA:33235]

Pathway: bacteriochlorophyll biosynthesis (light-independent) (porphyrin-containing compound metabolism) in Palleronia caenipelagi.
